glutaminyl-tRNAgln biosynthesis via transamidation

Organism: Zostera marina
Source: ZmarinaCyc enzyme list, placed on PMN pathways by enzyme name (computationally predicted pathway/genome database)

Identifier: PWY-5921
Pathway class: Aminoacyl-tRNA Charging
Linked pathways: L-glutamate -> L-glutamate Biosynthesis
Evidence in the reference record: computational

Summary (from the reference record of this pathway):
The production of glutaminyl-tRNA-gln can occur in two different ways. In Gram-negative bacteria and in the cytosol of eukaryotic cells, there are separate tRNA synthetases for charging tRNAgln with L-glutamine and tRNAGlu with L-glutamate (see tRNA charging). However, Gram-positive bacteria (such as Bacillus subtilis), archaea and the chloroplasts and mitochondria of eukaryotic cells lack a synthetase for charging tRNAgln with L-glutamine (although in some protists and fungi, it is imported from the cytosol into mitochondria). This results in a misacylation of tRNAgln with L-glutamate by a nondiscriminating glutamyl-tRNAGlx synthetase. A second enzyme, glutamyl-tRNAGln amidotransferase, is used to transamidate the misacylated glutamyl-tRNA(gln) to glutaminyl-tRNA-gln. In [PMID 9342321] and in [PMID 18441100]). Other tRNA-dependent amino acid transformations have been reported for asparaginyl-tRNA, selenocysteinyl-tRNA and formylmethionyl-tRNA (reviewed in [PMID 9048478]).

Reactions in order:
1. a tRNAGln + L-glutamate + ATP => an L-glutamyl-[tRNAGln] + AMP + diphosphate (EC 6.1.1.24; RXN-9386)
   no enzyme is linked to this step in the database
2. ATP + an L-glutamyl-[tRNAGln] => a 5-phosphooxy-L-glutamyl-[tRNAGln] + ADP (RXN-20082)
   no enzyme is linked to this step in the database
3. L-glutamine + H2O => L-glutamate + ammonia + H+ (EC 3.5.1.38, 3.5.1.2; GLUTAMIN-RXN)
   enzyme: glutaminase, encoded by Zosma04g06170
4. a 5-phosphooxy-L-glutamyl-[tRNAGln] + ammonium => an L-glutaminyl-[tRNAGln] + phosphate + H+ (RXN-20083)
   no enzyme is linked to this step in the database
   follows step 2

Genes (1): Zosma04g06170
